Organism: Necator americanus. Proteins placed by automatic annotation (unreviewed entries).

Sub-pathway: CDP-diacylglycerol from sn-glycerol 3-phosphate
Step 3 of 3: phosphatidate cytidylyltransferase (EC 2.7.7.41). Genes: NECAME_05036 (W2SK94), NECAME_06827 (W2TU11)
  a 1,2-diacyl-sn-glycero-3-phosphate + CTP + H(+) = a CDP-1,2-diacyl-sn-glycerol + diphosphate [RHEA:16229]

Pathway: CDP-diacylglycerol biosynthesis (phospholipid metabolism) in Necator americanus.
